Adenosylcobalamin biosynthesis in Candidatus Planktophila vernalis

Class: Cofactor biosynthesis. Proteins placed by automatic annotation (unreviewed entries).

Sub-pathway: adenosylcobalamin from cob(II)yrinate a,c-diamide
Step 2 of 7: corrinoid adenosyltransferase (EC 2.5.1.17). Genes: A7sIIA15_01680 (A0A249KS33)
  2 cob(II)yrinate a,c diamide + reduced [electron-transfer flavoprotein] + 2 ATP = 2 adenosylcob(III)yrinate a,c-diamide + 2 triphosphate + oxidized [electron-transfer flavoprotein] + 3 H(+) [RHEA:11528]
  2 cob(II)alamin + reduced [electron-transfer flavoprotein] + 2 ATP = 2 adenosylcob(III)alamin + 2 triphosphate + oxidized [electron-transfer flavoprotein] + 3 H(+) [RHEA:28671]
